# snap_masked-scaffold3794-abinit-gene-0.29 targets

Organism: Eragrostis tef
Source: PlantRegMap
Method: promoter scan with the factor's binding motif, no further support

Genes with the motif in their promoter (546):
augustus_masked-scaffold2360-abinit-gene-1.15 maker-scaffold735-augustus-gene-0.42 maker-scaffold5374-augustus-gene-0.23 maker-scaffold1239-snap-gene-1.20 maker-scaffold4568-snap-gene-0.7 maker-scaffold2871-augustus-gene-3.25 maker-scaffold585-snap-gene-1.72 maker-scaffold3560-snap-gene-1.36 maker-scaffold2029-augustus-gene-1.15 augustus_masked-scaffold3506-abinit-gene-1.0 maker-scaffold6518-augustus-gene-1.30 maker-scaffold547-augustus-gene-1.34 maker-scaffold2448-augustus-gene-0.23 maker-scaffold6285-snap-gene-0.34 maker-scaffold6299-augustus-gene-0.11 maker-scaffold2600-snap-gene-2.42 augustus_masked-scaffold3316-abinit-gene-0.2 maker-scaffold7922-augustus-gene-0.39 maker-scaffold2192-snap-gene-1.48 maker-scaffold5841-augustus-gene-1.44 snap_masked-scaffold7299-abinit-gene-0.14 snap_masked-scaffold1980-abinit-gene-1.12 maker-scaffold5373-augustus-gene-1.30 snap_masked-scaffold3767-abinit-gene-2.20 maker-scaffold2133-augustus-gene-1.30
maker-scaffold8157-augustus-gene-0.18 maker-scaffold3778-augustus-gene-0.34 maker-scaffold7596-snap-gene-0.23 maker-scaffold1316-snap-gene-1.50 maker-scaffold9276-augustus-gene-1.41 maker-scaffold3289-augustus-gene-0.26 maker-scaffold7379-augustus-gene-1.35 maker-scaffold7619-augustus-gene-0.38 snap_masked-scaffold1595-abinit-gene-1.11 maker-scaffold4189-snap-gene-0.12 maker-scaffold5207-snap-gene-0.27 maker-scaffold10347-augustus-gene-0.20 maker-scaffold2368-augustus-gene-1.44 maker-scaffold12936-augustus-gene-0.8 maker-scaffold5931-snap-gene-0.31 maker-scaffold783-augustus-gene-2.23 maker-scaffold404-augustus-gene-6.28 maker-scaffold4468-augustus-gene-1.31 maker-scaffold2914-snap-gene-1.58 maker-scaffold1506-snap-gene-1.13 snap_masked-scaffold1802-abinit-gene-0.13 maker-scaffold764-snap-gene-0.8 augustus_masked-scaffold20862-abinit-gene-0.0 maker-scaffold5742-snap-gene-1.16 maker-scaffold628-augustus-gene-0.24
maker-scaffold109-snap-gene-0.38 maker-scaffold3907-augustus-gene-0.25 snap_masked-scaffold4174-abinit-gene-0.25 maker-scaffold296-snap-gene-2.26 maker-scaffold3685-augustus-gene-1.50 maker-scaffold8307-augustus-gene-0.24 maker-scaffold663-snap-gene-0.17 maker-scaffold8375-snap-gene-0.21 augustus_masked-scaffold3430-abinit-gene-1.8 snap_masked-scaffold105-abinit-gene-5.52 maker-scaffold493-augustus-gene-0.25 maker-scaffold7205-snap-gene-1.24 snap_masked-scaffold7619-abinit-gene-0.30 snap_masked-scaffold10777-abinit-gene-0.0 maker-scaffold52-snap-gene-0.33 maker-scaffold1750-snap-gene-1.38 maker-scaffold2415-snap-gene-0.38 maker-scaffold3784-augustus-gene-0.40 maker-scaffold3707-snap-gene-1.45 maker-scaffold19279-snap-gene-0.14 snap_masked-scaffold3858-abinit-gene-0.24 maker-scaffold2897-snap-gene-1.53 snap_masked-scaffold2161-abinit-gene-0.11 maker-scaffold6237-augustus-gene-0.31 maker-scaffold4696-snap-gene-2.39
maker-scaffold3949-snap-gene-0.28 maker-scaffold960-augustus-gene-1.30 maker-scaffold4779-snap-gene-0.38 maker-scaffold4893-snap-gene-0.43 maker-scaffold9425-snap-gene-0.12 augustus_masked-scaffold7624-abinit-gene-0.2 maker-scaffold1405-augustus-gene-0.24 maker-scaffold7080-snap-gene-0.6 maker-scaffold2372-augustus-gene-1.39 maker-scaffold203-snap-gene-0.38 maker-scaffold1280-augustus-gene-1.38 augustus_masked-scaffold3344-abinit-gene-0.7 maker-scaffold1810-augustus-gene-0.16 maker-scaffold504-snap-gene-2.57 snap_masked-scaffold1636-abinit-gene-2.17 maker-scaffold7073-snap-gene-1.21 augustus_masked-scaffold6986-abinit-gene-0.3 maker-scaffold2905-augustus-gene-1.32 maker-scaffold7413-augustus-gene-0.29 augustus_masked-scaffold3289-abinit-gene-0.3 maker-scaffold8193-augustus-gene-0.19 maker-scaffold738-snap-gene-1.49 maker-scaffold682-augustus-gene-1.30 maker-scaffold8596-snap-gene-0.52 maker-scaffold2233-snap-gene-0.35
maker-scaffold8050-snap-gene-0.39 maker-scaffold9219-snap-gene-0.21 maker-scaffold17955-augustus-gene-0.23 maker-scaffold8505-snap-gene-0.25 maker-scaffold5079-augustus-gene-0.24 maker-scaffold5290-augustus-gene-0.27 maker-scaffold3312-snap-gene-0.32 maker-scaffold4537-augustus-gene-0.25 maker-scaffold8873-augustus-gene-0.38 maker-scaffold4515-augustus-gene-2.24 maker-scaffold3210-snap-gene-1.40 maker-scaffold5041-augustus-gene-1.41 maker-scaffold503-augustus-gene-0.19 maker-scaffold11-snap-gene-1.32 maker-scaffold1476-snap-gene-0.47 maker-scaffold2426-snap-gene-0.44 maker-scaffold624-snap-gene-0.45 maker-scaffold1934-snap-gene-0.57 maker-scaffold11050-augustus-gene-0.29 maker-scaffold2536-augustus-gene-0.41 maker-scaffold6709-snap-gene-0.18 augustus_masked-scaffold8012-abinit-gene-0.0 maker-scaffold708-snap-gene-0.35 maker-scaffold5150-snap-gene-0.20 augustus_masked-scaffold1281-abinit-gene-3.13
snap_masked-scaffold7131-abinit-gene-1.4 maker-scaffold3288-snap-gene-0.43 maker-scaffold232-augustus-gene-0.8 maker-scaffold6523-snap-gene-1.16 maker-scaffold10869-snap-gene-0.30 maker-scaffold3654-augustus-gene-1.28 maker-scaffold4316-snap-gene-1.52 augustus_masked-scaffold4774-abinit-gene-0.0 maker-scaffold1347-augustus-gene-0.38 maker-scaffold11158-augustus-gene-0.32 maker-scaffold4685-augustus-gene-0.36 maker-scaffold5314-snap-gene-0.19 maker-scaffold226-snap-gene-0.41 maker-scaffold3213-augustus-gene-1.44 maker-scaffold84-augustus-gene-0.36 snap_masked-scaffold1287-abinit-gene-1.6 maker-scaffold280-snap-gene-1.36 snap_masked-scaffold4599-abinit-gene-0.13 snap_masked-scaffold11630-abinit-gene-0.2 maker-scaffold3063-augustus-gene-1.47 maker-scaffold3705-snap-gene-2.53 maker-scaffold1514-augustus-gene-0.34 maker-scaffold1787-snap-gene-1.11 maker-scaffold947-augustus-gene-0.6 maker-scaffold3074-augustus-gene-1.15
snap_masked-scaffold8096-abinit-gene-0.35 maker-scaffold5331-snap-gene-0.37 maker-scaffold975-snap-gene-0.41 maker-scaffold1621-augustus-gene-2.26 maker-scaffold867-snap-gene-2.24 maker-scaffold2052-augustus-gene-0.39 maker-scaffold1813-augustus-gene-0.35 maker-scaffold462-snap-gene-1.43 maker-scaffold2662-augustus-gene-2.35 maker-scaffold5225-augustus-gene-0.20 maker-scaffold9319-snap-gene-0.43 maker-scaffold3087-augustus-gene-0.38 augustus_masked-scaffold6238-abinit-gene-0.5 snap_masked-scaffold11158-abinit-gene-0.17 maker-scaffold880-snap-gene-3.38 maker-scaffold4566-augustus-gene-1.28 maker-scaffold1066-augustus-gene-0.34 maker-scaffold4493-augustus-gene-1.14 maker-scaffold2913-snap-gene-3.42 maker-scaffold1402-augustus-gene-0.43 maker-scaffold2615-augustus-gene-2.45 maker-scaffold869-snap-gene-0.34 maker-scaffold5152-augustus-gene-0.31 maker-scaffold5813-augustus-gene-0.20 maker-scaffold482-augustus-gene-1.24
snap_masked-scaffold9780-abinit-gene-0.12 snap_masked-scaffold5617-abinit-gene-2.12 maker-scaffold322-snap-gene-0.34 maker-scaffold2950-augustus-gene-1.53 maker-scaffold4893-augustus-gene-1.13 maker-scaffold1319-snap-gene-0.22 augustus_masked-scaffold3462-abinit-gene-0.0 maker-scaffold3665-augustus-gene-0.23 augustus_masked-scaffold6535-abinit-gene-0.6 maker-scaffold3482-augustus-gene-0.32 snap_masked-scaffold1681-abinit-gene-0.1 augustus_masked-scaffold4722-abinit-gene-0.2 maker-scaffold1057-snap-gene-2.44 maker-scaffold10747-augustus-gene-0.20 maker-scaffold927-augustus-gene-0.18 augustus_masked-scaffold5482-abinit-gene-1.0 maker-scaffold1733-snap-gene-1.23 maker-scaffold4420-augustus-gene-1.20 maker-scaffold3829-augustus-gene-2.12 maker-scaffold5681-augustus-gene-0.26 maker-scaffold6383-snap-gene-0.35 maker-scaffold1999-augustus-gene-0.21 augustus_masked-scaffold7279-abinit-gene-0.1 maker-scaffold2922-augustus-gene-0.35 maker-scaffold360-snap-gene-0.23
snap_masked-scaffold3674-abinit-gene-1.9 maker-scaffold12087-augustus-gene-0.31 maker-scaffold349-augustus-gene-1.46 maker-scaffold140-augustus-gene-0.36 maker-scaffold4685-augustus-gene-0.32 augustus_masked-scaffold2066-abinit-gene-0.12 maker-scaffold3829-augustus-gene-2.13 maker-scaffold62-snap-gene-1.44 maker-scaffold2-snap-gene-2.44 snap_masked-scaffold2349-abinit-gene-0.10 snap_masked-scaffold6167-abinit-gene-1.13 maker-scaffold10559-snap-gene-0.36 maker-scaffold958-augustus-gene-0.36 maker-scaffold4987-augustus-gene-1.27 maker-scaffold2071-augustus-gene-1.31 maker-scaffold12799-snap-gene-0.12 maker-scaffold2533-augustus-gene-0.21 maker-scaffold2739-augustus-gene-1.26 maker-scaffold18575-augustus-gene-0.8 augustus_masked-scaffold4484-abinit-gene-0.2 maker-scaffold8370-snap-gene-0.9 maker-scaffold1438-augustus-gene-2.22 maker-scaffold3435-snap-gene-1.44 maker-scaffold1471-snap-gene-0.25 maker-scaffold2711-snap-gene-0.35
snap_masked-scaffold4959-abinit-gene-2.29 augustus_masked-scaffold1419-abinit-gene-0.10 maker-scaffold2910-augustus-gene-3.31 maker-scaffold6477-snap-gene-0.21 maker-scaffold942-snap-gene-0.37 augustus_masked-scaffold7705-abinit-gene-0.8 maker-scaffold800-snap-gene-0.36 maker-scaffold8538-augustus-gene-0.25 maker-scaffold2154-augustus-gene-1.20 maker-scaffold2165-snap-gene-0.39 maker-scaffold1676-snap-gene-1.37 maker-scaffold356-augustus-gene-0.31 maker-scaffold6484-augustus-gene-0.4 maker-scaffold1329-snap-gene-0.37 maker-scaffold2290-snap-gene-1.29 snap_masked-scaffold5858-abinit-gene-0.8 maker-scaffold11836-snap-gene-0.47 snap_masked-scaffold5194-abinit-gene-0.12 maker-scaffold913-augustus-gene-0.26 maker-scaffold5297-snap-gene-0.55 maker-scaffold4817-augustus-gene-0.6 snap_masked-scaffold1798-abinit-gene-0.20 maker-scaffold3382-augustus-gene-0.23 maker-scaffold404-snap-gene-0.53 snap_masked-scaffold4406-abinit-gene-0.12
maker-scaffold7787-augustus-gene-0.25 maker-scaffold1138-snap-gene-0.36 maker-scaffold1068-augustus-gene-2.40 maker-scaffold6198-snap-gene-1.23 maker-scaffold3488-snap-gene-0.34 maker-scaffold5629-snap-gene-0.10 maker-scaffold2778-augustus-gene-1.15 maker-scaffold6625-snap-gene-0.12 maker-scaffold1376-augustus-gene-1.35 maker-scaffold11060-augustus-gene-0.34 maker-scaffold8307-augustus-gene-0.21 maker-scaffold1894-augustus-gene-0.37 snap_masked-scaffold10250-abinit-gene-0.15 maker-scaffold366-augustus-gene-1.45 augustus_masked-scaffold7784-abinit-gene-0.1 maker-scaffold5298-snap-gene-0.32 maker-scaffold5581-augustus-gene-0.18 maker-scaffold13037-augustus-gene-0.3 maker-scaffold3654-augustus-gene-1.27 maker-scaffold4380-snap-gene-1.44 maker-scaffold15917-augustus-gene-0.11 maker-scaffold5620-augustus-gene-0.13 augustus_masked-scaffold3854-abinit-gene-0.4 maker-scaffold3365-snap-gene-2.31 maker-scaffold1407-augustus-gene-2.35
maker-scaffold4447-augustus-gene-0.18 maker-scaffold4692-snap-gene-0.32 maker-scaffold2579-augustus-gene-0.15 maker-scaffold3083-augustus-gene-0.26 augustus_masked-scaffold77-abinit-gene-0.1 maker-scaffold1068-augustus-gene-0.32 maker-scaffold10879-snap-gene-1.22 maker-scaffold13194-augustus-gene-0.27 maker-scaffold6947-snap-gene-0.49 maker-scaffold11-augustus-gene-0.14 maker-scaffold2802-augustus-gene-0.19 maker-scaffold292-snap-gene-0.47 maker-scaffold18405-snap-gene-0.4 maker-scaffold9119-augustus-gene-0.40 maker-scaffold2-snap-gene-2.43 maker-scaffold1973-snap-gene-1.43 maker-scaffold10348-snap-gene-0.16 snap_masked-scaffold13853-abinit-gene-0.3 maker-scaffold18316-augustus-gene-0.3 maker-scaffold2189-augustus-gene-0.22 maker-scaffold332-snap-gene-2.28 augustus_masked-scaffold2500-abinit-gene-1.15 maker-scaffold2855-snap-gene-0.54 maker-scaffold4841-augustus-gene-0.31 maker-scaffold10288-snap-gene-0.25
maker-scaffold10948-augustus-gene-0.24 augustus_masked-scaffold573-abinit-gene-0.4 maker-scaffold1292-snap-gene-1.52 maker-scaffold8418-augustus-gene-0.19 maker-scaffold182-snap-gene-0.30 maker-scaffold664-augustus-gene-2.28 maker-scaffold3135-snap-gene-0.28 maker-scaffold2162-augustus-gene-0.38 maker-scaffold2903-snap-gene-1.22 augustus_masked-scaffold2112-abinit-gene-0.0 maker-scaffold5357-snap-gene-0.41 maker-scaffold257-augustus-gene-0.21 maker-scaffold1302-augustus-gene-1.38 augustus_masked-scaffold10896-abinit-gene-0.5 maker-scaffold6459-snap-gene-0.32 maker-scaffold973-snap-gene-1.25 augustus_masked-scaffold42-abinit-gene-0.8 maker-scaffold4696-augustus-gene-1.41 maker-scaffold610-snap-gene-3.55 augustus_masked-scaffold217-abinit-gene-1.9 maker-scaffold3430-snap-gene-1.63 maker-scaffold1235-snap-gene-0.35 maker-scaffold7123-augustus-gene-0.28 maker-scaffold449-augustus-gene-1.34 maker-scaffold4820-augustus-gene-0.4
maker-scaffold240-snap-gene-0.38 maker-scaffold3654-snap-gene-0.28 maker-scaffold4468-augustus-gene-1.32 maker-scaffold1075-snap-gene-0.36 maker-scaffold5482-snap-gene-1.63 maker-scaffold396-augustus-gene-1.32 maker-scaffold2926-snap-gene-0.51 maker-scaffold360-snap-gene-0.21 maker-scaffold2055-augustus-gene-1.34 maker-scaffold4983-snap-gene-0.38 maker-scaffold1287-augustus-gene-0.28 maker-scaffold1761-augustus-gene-0.24 maker-scaffold7963-snap-gene-0.38 maker-scaffold1082-snap-gene-1.8 maker-scaffold3785-snap-gene-0.43 maker-scaffold1629-snap-gene-1.63 augustus_masked-scaffold462-abinit-gene-1.4 augustus_masked-scaffold8814-abinit-gene-0.5 maker-scaffold3272-augustus-gene-1.31 maker-scaffold1676-snap-gene-0.32 maker-scaffold1795-snap-gene-1.49 snap_masked-scaffold356-abinit-gene-0.13 maker-scaffold4937-augustus-gene-0.33 maker-scaffold2913-snap-gene-1.41 maker-scaffold1476-augustus-gene-0.36
maker-scaffold9233-snap-gene-0.14 snap_masked-scaffold738-abinit-gene-2.37 snap_masked-scaffold4150-abinit-gene-0.4 maker-scaffold404-augustus-gene-4.29 snap_masked-scaffold2840-abinit-gene-1.37 maker-scaffold3061-snap-gene-0.38 snap_masked-scaffold9190-abinit-gene-0.21 augustus_masked-scaffold5335-abinit-gene-0.5 maker-scaffold1945-augustus-gene-0.36 augustus_masked-scaffold942-abinit-gene-1.8 maker-scaffold982-snap-gene-0.44 maker-scaffold2749-augustus-gene-0.37 maker-scaffold1240-augustus-gene-1.39 maker-scaffold194-snap-gene-0.38 maker-scaffold11361-augustus-gene-0.13 maker-scaffold6238-augustus-gene-0.33 maker-scaffold14058-augustus-gene-0.11 augustus_masked-C8478255-abinit-gene-0.0 augustus_masked-scaffold3058-abinit-gene-0.4 maker-scaffold5061-snap-gene-0.32 maker-scaffold6528-snap-gene-0.14 maker-scaffold1476-augustus-gene-0.42 maker-scaffold10297-snap-gene-0.42 maker-scaffold2350-snap-gene-0.28 maker-scaffold5975-augustus-gene-0.47
maker-scaffold7765-augustus-gene-0.39 maker-scaffold5214-snap-gene-1.43 maker-scaffold4461-augustus-gene-0.11 maker-scaffold3333-snap-gene-0.58 maker-scaffold6774-augustus-gene-0.27 maker-scaffold99-snap-gene-0.39 snap_masked-scaffold1665-abinit-gene-0.15 maker-scaffold636-snap-gene-0.27 maker-scaffold2615-augustus-gene-2.36 snap_masked-scaffold8632-abinit-gene-0.0 maker-scaffold15879-augustus-gene-0.11 maker-scaffold1313-snap-gene-0.49 augustus_masked-scaffold9423-abinit-gene-0.4 snap_masked-scaffold13167-abinit-gene-0.7 maker-scaffold1762-snap-gene-0.44 augustus_masked-scaffold5734-abinit-gene-0.1 maker-scaffold4671-augustus-gene-1.39 maker-scaffold1919-snap-gene-1.22 maker-scaffold9251-snap-gene-0.13 snap_masked-scaffold587-abinit-gene-0.10 maker-scaffold2936-augustus-gene-1.36 maker-scaffold2880-snap-gene-0.34 maker-scaffold9434-snap-gene-0.18 maker-scaffold6048-snap-gene-0.35 maker-scaffold9171-snap-gene-0.23
augustus_masked-scaffold779-abinit-gene-0.8 maker-scaffold3437-augustus-gene-0.20 maker-scaffold4924-augustus-gene-1.34 maker-scaffold3647-snap-gene-0.32 maker-scaffold2657-augustus-gene-0.4 maker-scaffold783-augustus-gene-0.27 maker-scaffold12196-augustus-gene-0.26 maker-scaffold3711-snap-gene-1.16 maker-scaffold10268-snap-gene-0.41 maker-scaffold8538-augustus-gene-0.24 maker-scaffold555-snap-gene-1.58 maker-scaffold11954-augustus-gene-0.17 maker-scaffold8332-augustus-gene-0.30 maker-scaffold1673-snap-gene-0.56 augustus_masked-scaffold3068-abinit-gene-0.0 maker-scaffold3958-augustus-gene-1.32 maker-scaffold1867-augustus-gene-0.31 maker-scaffold4071-snap-gene-0.25 maker-scaffold7430-snap-gene-0.6 maker-scaffold1915-snap-gene-0.31 maker-scaffold5019-augustus-gene-0.14 snap_masked-scaffold10043-abinit-gene-0.4 maker-scaffold636-snap-gene-2.28 augustus_masked-scaffold3316-abinit-gene-0.8 augustus_masked-scaffold101-abinit-gene-1.0
maker-scaffold1934-augustus-gene-1.44 maker-scaffold9119-snap-gene-0.49 maker-scaffold4984-augustus-gene-0.8 maker-scaffold5558-snap-gene-1.31 maker-scaffold2890-snap-gene-0.32 maker-scaffold2404-augustus-gene-1.46 maker-scaffold2928-augustus-gene-0.23 maker-scaffold19470-augustus-gene-0.6 maker-scaffold2790-augustus-gene-0.38 maker-scaffold4797-snap-gene-0.30 snap_masked-scaffold11974-abinit-gene-0.10 maker-scaffold1353-snap-gene-0.18 maker-scaffold8431-snap-gene-0.22 augustus_masked-scaffold880-abinit-gene-3.10 maker-scaffold2575-snap-gene-0.30 maker-scaffold2428-augustus-gene-0.41 maker-scaffold5369-augustus-gene-0.33 maker-scaffold7933-augustus-gene-0.36 augustus_masked-scaffold4919-abinit-gene-0.0 maker-scaffold13397-snap-gene-0.9 snap_masked-scaffold1372-abinit-gene-1.30 maker-scaffold3686-snap-gene-0.15 maker-scaffold8431-snap-gene-0.19 snap_masked-scaffold2209-abinit-gene-1.20 snap_masked-scaffold2705-abinit-gene-0.17
augustus_masked-scaffold456-abinit-gene-1.0 maker-scaffold5029-augustus-gene-0.21 maker-scaffold2477-augustus-gene-1.22 maker-scaffold4084-snap-gene-0.11 maker-scaffold3063-augustus-gene-1.56 maker-scaffold181-snap-gene-1.67 maker-scaffold3035-augustus-gene-0.16 maker-scaffold13303-snap-gene-0.7 maker-scaffold1621-snap-gene-1.42 maker-scaffold629-augustus-gene-3.21 snap_masked-scaffold2707-abinit-gene-0.13 maker-scaffold1082-snap-gene-0.40 maker-scaffold2067-augustus-gene-1.25 snap_masked-scaffold5157-abinit-gene-0.7 maker-scaffold630-snap-gene-3.41 maker-scaffold766-augustus-gene-0.45 maker-scaffold5389-augustus-gene-0.20 maker-scaffold10243-snap-gene-0.17 maker-scaffold1407-snap-gene-3.12 maker-scaffold9774-snap-gene-0.21 snap_masked-scaffold36-abinit-gene-1.19 maker-scaffold1476-augustus-gene-0.37 maker-scaffold48-snap-gene-2.44 maker-scaffold1934-snap-gene-0.56 maker-scaffold3565-snap-gene-0.52
maker-scaffold5068-augustus-gene-0.25 maker-scaffold1483-snap-gene-1.38 maker-scaffold8964-snap-gene-0.38 maker-scaffold3876-snap-gene-0.19 maker-C8475457-snap-gene-0.3 snap_masked-scaffold4318-abinit-gene-1.22 augustus_masked-scaffold7551-abinit-gene-0.5 snap_masked-scaffold5290-abinit-gene-0.22 maker-scaffold346-augustus-gene-1.38 maker-scaffold2690-snap-gene-0.10 snap_masked-scaffold3359-abinit-gene-0.3 maker-scaffold1931-snap-gene-1.43 maker-scaffold3894-augustus-gene-0.18 maker-scaffold3519-snap-gene-1.32 maker-scaffold409-augustus-gene-3.16 maker-scaffold1039-augustus-gene-2.33 maker-scaffold4671-snap-gene-1.49 maker-scaffold3413-augustus-gene-0.38 snap_masked-scaffold827-abinit-gene-0.15 maker-scaffold1091-snap-gene-0.49 maker-scaffold2066-augustus-gene-0.40 snap_masked-scaffold1003-abinit-gene-0.23 maker-scaffold6777-augustus-gene-0.45 maker-scaffold2071-snap-gene-2.48 augustus_masked-scaffold1283-abinit-gene-0.7
maker-scaffold1489-augustus-gene-0.33 maker-scaffold2155-augustus-gene-3.45 maker-scaffold2021-augustus-gene-1.30 maker-scaffold10220-snap-gene-0.25 maker-scaffold4431-snap-gene-2.31 maker-scaffold10977-snap-gene-0.30 maker-scaffold511-augustus-gene-0.21 augustus_masked-C8523853-abinit-gene-0.0 maker-scaffold425-augustus-gene-0.34 maker-scaffold610-snap-gene-1.49 maker-scaffold2626-snap-gene-0.64 maker-scaffold11836-augustus-gene-0.39 maker-scaffold630-augustus-gene-2.34 maker-scaffold1506-augustus-gene-0.19 snap_masked-scaffold925-abinit-gene-1.32 maker-scaffold957-snap-gene-0.49 augustus_masked-scaffold3196-abinit-gene-2.2 maker-scaffold8825-snap-gene-0.46 maker-scaffold7411-snap-gene-0.31 augustus_masked-scaffold20444-abinit-gene-0.0 maker-scaffold3174-snap-gene-0.47 maker-scaffold6529-augustus-gene-0.19 maker-scaffold3352-snap-gene-0.27 maker-scaffold2638-augustus-gene-2.26 maker-scaffold4703-augustus-gene-0.28
augustus_masked-scaffold6039-abinit-gene-1.4 maker-scaffold118-snap-gene-2.44 maker-scaffold2092-augustus-gene-1.22 maker-scaffold1902-augustus-gene-0.30 maker-scaffold1214-augustus-gene-1.23 snap_masked-scaffold2033-abinit-gene-0.22 maker-scaffold7021-augustus-gene-0.4 maker-scaffold11951-snap-gene-0.7 maker-scaffold1407-snap-gene-0.36 maker-scaffold1438-snap-gene-2.35 augustus_masked-scaffold7400-abinit-gene-0.2 snap_masked-scaffold8505-abinit-gene-0.8 maker-scaffold183-snap-gene-0.45 maker-scaffold806-snap-gene-2.36 maker-scaffold699-snap-gene-1.44 maker-scaffold3992-snap-gene-0.45 maker-scaffold3412-snap-gene-2.41 maker-scaffold830-snap-gene-0.35 maker-scaffold816-augustus-gene-0.33 maker-scaffold334-augustus-gene-0.23 maker-scaffold3590-snap-gene-0.38
